Pathway: Porphyrin metabolism - Methanobacterium lacus
KEGG pathway mel00860
Organism: Methanobacterium lacus (Prokaryotes > Archaea > Methanobacteriota > Methanobacterium)
Genes are placed on KEGG's reference pathway by orthology. The organism may not use every step.
Class: Metabolism > Metabolism of cofactors and vitamins

Cobalamin biosynthesis, anaerobic, uroporphyrinogen III => sirohydrochlorin => cobyrinate a,c-diamide (module M00924, complete in this genome)
Step 1: Uroporphyrinogen III => Precorrin 2. 2 S-Adenosyl-L-methionine + Uroporphyrinogen III <=> 2 S-Adenosyl-L-homocysteine + Precorrin 2 (R03194, EC 2.1.1.107). Catalysed by uroporphyrin-III C-methyltransferase: Metbo_2117.
Step 2: Precorrin 2 => Sirohydrochlorin. Precorrin 2 + NAD+ <=> Sirohydrochlorin + NADH + H+ (R03947, EC 1.3.1.76). Catalysed by precorrin-2 dehydrogenase: Metbo_2441.
Step 3: Sirohydrochlorin => Cobalt-sirohydrochlorin. Sirohydrochlorin + Cobalt ion <=> Cobalt-sirohydrochlorin + 2 H+ (R05807, EC 4.99.1.3). Catalysed by sirohydrochlorin cobalto/nickelchelatase: Metbo_0181.
Step 4: Cobalt-sirohydrochlorin => Cobalt-factor III. Cobalt-sirohydrochlorin + S-Adenosyl-L-methionine <=> Cobalt-factor III + S-Adenosyl-L-homocysteine (R05808, EC 2.1.1.151). Catalysed by precorrin-2/cobalt-factor-2 C20-methyltransferase: Metbo_0135.
Step 5: Cobalt-factor III => Cobalt-precorrin 4. S-Adenosyl-L-methionine + Cobalt-factor III + Reduced acceptor <=> S-Adenosyl-L-homocysteine + Cobalt-precorrin 4 + Acceptor (R11580, EC 2.1.1.272). Catalysed by precorrin-3B C17-methyltransferase / cobalt-factor III methyltransferase: Metbo_0117.
Step 6: Cobalt-precorrin 4 => Cobalt-precorrin 5A. Cobalt-precorrin 4 + S-Adenosyl-L-methionine <=> Cobalt-precorrin 5A + S-Adenosyl-L-homocysteine (R05810, EC 2.1.1.271). Catalysed by precorrin-4/cobalt-precorrin-4 C11-methyltransferase: Metbo_0836.
Step 7: Cobalt-precorrin 5A => Cobalt-precorrin 5B. Cobalt-precorrin 5A + H2O <=> Cobalt-precorrin 5B + Acetaldehyde (R07772, EC 3.7.1.12). Catalysed by cobalt-precorrin 5A hydrolase: Metbo_0112.
Step 8: Cobalt-precorrin 5B => Cobalt-precorrin 6. Cobalt-precorrin 5B + S-Adenosyl-L-methionine <=> Cobalt-precorrin 6 + S-Adenosyl-L-homocysteine (R07773, EC 2.1.1.195). Catalysed by cobalt-precorrin-5B (C1)-methyltransferase: Metbo_1913.
Step 9: Cobalt-precorrin 6 => Cobalt-dihydro-precorrin 6. Cobalt-precorrin 6 + NADH + H+ <=> Cobalt-dihydro-precorrin 6 + NAD+ (R05812, EC 1.3.1.106). Catalysed by precorrin-6A/cobalt-precorrin-6A reductase: Metbo_2223.
Step 10: Cobalt-dihydro-precorrin 6 => Cobalt-precorrin 7. Cobalt-dihydro-precorrin 6 + S-Adenosyl-L-methionine <=> Cobalt-precorrin 7 + S-Adenosyl-L-homocysteine + CO2 (R07774, EC 2.1.1.196). Catalysed by cobalt-precorrin-6B (C15)-methyltransferase: Metbo_0988.
Step 11: Cobalt-precorrin 7 => Cobalt-precorrin 8. Cobalt-precorrin 7 + S-Adenosyl-L-methionine <=> Cobalt-precorrin 8 + S-Adenosyl-L-homocysteine (R07775, EC 2.1.1.289). Catalysed by cobalt-precorrin-7 (C5)-methyltransferase: Metbo_0023.
Step 12: Cobalt-precorrin 8 <=> Cobyrinate (R05814, EC 5.4.99.60). Catalysed by precorrin-8X/cobalt-precorrin-8 methylmutase: Metbo_2133.
Step 13: Cobyrinate => Cob(II)yrinate a,c diamide. Cobyrinate + 2 L-Glutamine + 2 ATP + 2 H2O <=> Cob(II)yrinate a,c diamide + 2 L-Glutamate + 2 ADP + 2 Orthophosphate (R05815, EC 6.3.5.11). Catalysed by cobyrinic acid a,c-diamide synthase: Metbo_0082.

Cobalamin biosynthesis, aerobic, uroporphyrinogen III => precorrin 2 => cobyrinate a,c-diamide (module M00925, partly present)
Step 1: Uroporphyrinogen III => Precorrin 2. Reaction R03194 (Metbo_2117), as in step 1 of module M00924.
Step 2: Precorrin 2 => Precorrin 3A. S-Adenosyl-L-methionine + Precorrin 2 <=> S-Adenosyl-L-homocysteine + Precorrin 3A + H+ (R03948, EC 2.1.1.130). Catalysed by precorrin-2/cobalt-factor-2 C20-methyltransferase: Metbo_0135.
Step 3: Precorrin 3A => Precorrin 3B. Reaction R05217. No gene is listed for this step.
Step 4: Precorrin 3B => Precorrin 4. S-Adenosyl-L-methionine + Precorrin 3B <=> S-Adenosyl-L-homocysteine + Precorrin 4 (R05180, EC 2.1.1.131). Catalysed by precorrin-3B C17-methyltransferase / cobalt-factor III methyltransferase: Metbo_0117.
Step 5: Precorrin 4 => Precorrin 5. S-Adenosyl-L-methionine + Precorrin 4 <=> S-Adenosyl-L-homocysteine + Precorrin 5 (R05181, EC 2.1.1.133). Catalysed by precorrin-4/cobalt-precorrin-4 C11-methyltransferase: Metbo_0836.
Step 6: Precorrin 5 => Precorrin 6X. Reaction R05219. No gene is listed for this step.
Step 7: Precorrin 6X => Precorrin 6Y. Precorrin 6Y + NADP+ <=> Precorrin 6X + NADPH + H+ (R05150, EC 1.3.1.54). Catalysed by precorrin-6A/cobalt-precorrin-6A reductase: Metbo_2223.
Step 8: Precorrin 6Y => Precorrin 8X. Reaction R05149. No gene is listed for this step.
Step 9: Precorrin 8X <=> Hydrogenobyrinate (R05177, EC 5.4.99.61). Catalysed by precorrin-8X/cobalt-precorrin-8 methylmutase: Metbo_2133.
Step 10: Hydrogenobyrinate => Hydrogenobyrinate a,c diamide. Hydrogenobyrinate + 2 L-Glutamine + 2 ATP + 2 H2O <=> Hydrogenobyrinate a,c diamide + 2 Orthophosphate + 2 L-Glutamate + 2 ADP (R05224, EC 6.3.5.9). Catalysed by cobyrinic acid a,c-diamide synthase: Metbo_0082.
Step 11: Hydrogenobyrinate a,c diamide => Cob(II)yrinate a,c diamide. Reaction R05227. No gene is listed for this step.

Heme biosynthesis, plants and bacteria, glutamate => heme (module M00121, partly present)
Step 1: L-Glutamate => L-Glutamyl-tRNA(Glu). tRNA(Glu) + L-Glutamate + ATP <=> L-Glutamyl-tRNA(Glu) + Diphosphate + AMP (R05578, EC 6.1.1.17). Catalysed by glutamyl-tRNA synthetase: Metbo_0823.
Step 2: L-Glutamyl-tRNA(Glu) => (S)-4-Amino-5-oxopentanoate. L-Glutamyl-tRNA(Glu) + NADPH + H+ <=> (S)-4-Amino-5-oxopentanoate + tRNA(Glu) + NADP+ (R04109, EC 1.2.1.70). Catalysed by glutamyl-tRNA reductase: Metbo_2442.
Step 3: (S)-4-Amino-5-oxopentanoate => 5-Aminolevulinate. 5-Aminolevulinate <=> (S)-4-Amino-5-oxopentanoate (R02272, EC 5.4.3.8). Catalysed by glutamate-1-semialdehyde 2,1-aminomutase: Metbo_2131.
Step 4: 5-Aminolevulinate => Porphobilinogen. 2 5-Aminolevulinate <=> Porphobilinogen + 2 H2O (R00036, EC 4.2.1.24). Catalysed by porphobilinogen synthase: Metbo_1083.
Step 5: Porphobilinogen => Hydroxymethylbilane. 4 Porphobilinogen + H2O <=> Hydroxymethylbilane + 4 Ammonia (R00084, EC 2.5.1.61). Catalysed by hydroxymethylbilane synthase: Metbo_2342.
Step 6: Hydroxymethylbilane => Uroporphyrinogen III. Reaction R03165. No gene is listed for this step.
Step 7: Uroporphyrinogen III => Coproporphyrinogen III. Reaction R03197. No gene is listed for this step.
Step 8: Coproporphyrinogen III => Protoporphyrinogen IX. Reaction R03220 or R06895. No gene is listed for this step.
Step 9: Protoporphyrinogen IX => Protoporphyrin. Protoporphyrinogen IX + 3 Quinone <=> Protoporphyrin + 3 Hydroquinone (R09489, EC 1.3.5.3). Catalysed by menaquinone-dependent protoporphyrinogen oxidase: Metbo_0827.
Step 10: Protoporphyrin => Heme. Reaction R00310. No gene is listed for this step.

Coenzyme F430 biosynthesis, sirohydrochlorin => coenzyme F430 (module M00836, partly present)
Step 1: Sirohydrochlorin => Nickel-sirohydrochlorin. Sirohydrochlorin + Nickel(2+) <=> Nickel-sirohydrochlorin + 2 H+ (R11626, EC 4.99.1.11). Catalysed by sirohydrochlorin cobalto/nickelchelatase: Metbo_0181.
Step 2: Nickel-sirohydrochlorin => Nickel-sirohydrochlorin a,c-diamide. Reaction R11627. No gene is listed for this step.
Step 3: Nickel-sirohydrochlorin a,c-diamide => 15,17(3)-Seco-F430-17(3)-acid. ATP + Nickel-sirohydrochlorin a,c-diamide + 3 Reduced acceptor + H2O <=> ADP + Orthophosphate + 15,17(3)-Seco-F430-17(3)-acid + 3 Acceptor (R11628, EC 6.3.3.7). Catalysed by Ni-sirohydrochlorin a,c-diamide reductive cyclase subunit CfbC: Metbo_2093; Ni-sirohydrochlorin a,c-diamide reductive cyclase subunit CfbD: Metbo_0037.
Step 4: 15,17(3)-Seco-F430-17(3)-acid => Coenzyme F430. 15,17(3)-Seco-F430-17(3)-acid + ATP <=> Coenzyme F430 + ADP + Orthophosphate (R11629, EC 6.4.1.9). Catalysed by coenzyme F430 synthetase: Metbo_2343.

Further reactions
  Adenosyl cobyrinate a,c diamide => Adenosyl cobyrinate hexaamide. Adenosyl cobyrinate a,c diamide + 4 L-Glutamine + 4 ATP + 4 H2O <=> Adenosyl cobyrinate hexaamide + 4 L-Glutamate + 4 Orthophosphate + 4 ADP (R05225, EC 6.3.5.10). Catalysed by adenosylcobyric acid synthase: Metbo_2207.
  Adenosyl cobyrinate hexaamide => Adenosyl cobinamide. ATP + Adenosyl cobyrinate hexaamide + (R)-1-Aminopropan-2-ol <=> ADP + Orthophosphate + Adenosyl cobinamide (R07302, EC 6.3.1.10). Catalysed by adenosylcobinamide-phosphate synthase: Metbo_0111.
  Adenosyl cobyrinate hexaamide => Adenosyl cobinamide phosphate. Adenosyl cobyrinate hexaamide + D-1-Aminopropan-2-ol O-phosphate + ATP <=> Adenosyl cobinamide phosphate + ADP + Orthophosphate (R06529, EC 6.3.1.10). Catalysed by adenosylcobinamide-phosphate synthase: Metbo_0111.
  Adenosyl cobinamide phosphate => Adenosine-GDP-cobinamide. Adenosyl cobinamide phosphate + GTP <=> Adenosine-GDP-cobinamide + Diphosphate (R05222, EC 2.7.7.62). Catalysed by adenosylcobinamide-phosphate guanylyltransferase: Metbo_0364.
  Adenosine-GDP-cobinamide + alpha-Ribazole => Cobamide coenzyme. Cobamide coenzyme + GMP <=> Adenosine-GDP-cobinamide + alpha-Ribazole (R05223, EC 2.7.8.26). Catalysed by adenosylcobinamide-GDP ribazoletransferase: Metbo_0386.
  Protoporphyrin => Magnesium protoporphyrin. ATP + Protoporphyrin + Magnesium cation + H2O <=> ADP + Orthophosphate + Magnesium protoporphyrin + 2 H+ (R03877, EC 6.6.1.1). Catalysed by magnesium chelatase subunit D: Metbo_2273.
  Fe2+ => Fe3+. Oxygen + 4 Fe2+ + 4 H+ <=> 4 Fe3+ + 2 H2O (R00078, EC 1.16.3.1). Catalysed by bacterioferritin: Metbo_1398.

Modules complete in this genome
  Cobalamin biosynthesis, anaerobic, uroporphyrinogen III => sirohydrochlorin => cobyrinate a,c-diamide (M00924)
